Organism: Bradyrhizobium rifense. Proteins placed by automatic annotation (unreviewed entries).

Other members. Genes: efp (FXB40_44640, A0A5D3KAJ3)

Pathway: polypeptide chain elongation (protein biosynthesis) in Bradyrhizobium rifense.
